Tetrahydrofolate biosynthesis in Chlorella sorokiniana

Class: Cofactor biosynthesis. Proteins placed by automatic annotation (unreviewed entries).

Sub-pathway: 2-amino-4-hydroxy-6-hydroxymethyl-7,8-dihydropteridine diphosphate from 7,8-dihydroneopterin triphosphate
Step 3 of 4: dihydroneopterin aldolase (EC 4.1.2.25). Genes: C2E21_4960 (A0A2P6TQ05)
  7,8-dihydroneopterin = 6-hydroxymethyl-7,8-dihydropterin + glycolaldehyde [RHEA:10540]

Sub-pathway: 4-aminobenzoate from chorismate
Step 1 of 2: aminodeoxychorismate synthase (EC 2.6.1.85). Genes: C2E21_2417 (A0A2P6TYE0)
  chorismate + L-glutamine = 4-amino-4-deoxychorismate + L-glutamate [RHEA:11672]

Sub-pathway: 7,8-dihydrofolate from 2-amino-4-hydroxy-6-hydroxymethyl-7,8-dihydropteridine diphosphate and 4-aminobenzoate
Step 1 of 2: dihydropteroate synthase (EC 2.5.1.15); 2-amino-4-hydroxy-6-hydroxymethyldihydropteridine diphosphokinase (EC 2.7.6.3). Genes: C2E21_9163 (A0A2P6TC20)
  (7,8-dihydropterin-6-yl)methyl diphosphate + 4-aminobenzoate = 7,8-dihydropteroate + diphosphate [RHEA:19949]
  6-hydroxymethyl-7,8-dihydropterin + ATP = (7,8-dihydropterin-6-yl)methyl diphosphate + AMP + H(+) [RHEA:11412]

Sub-pathway: 5,6,7,8-tetrahydrofolate from 7,8-dihydrofolate
Step 1 of 1: dihydrofolate reductase (EC 1.5.1.3); thymidylate synthase (EC 2.1.1.45). Genes: C2E21_6204 (A0A2P6TL15)
  (6S)-5,6,7,8-tetrahydrofolate + NADP(+) = 7,8-dihydrofolate + NADPH + H(+) [RHEA:15009]
  dUMP + (6R)-5,10-methylene-5,6,7,8-tetrahydrofolate = 7,8-dihydrofolate + dTMP [RHEA:12104]
